Pathway: Ubiquinone and other terpenoid-quinone biosynthesis - Natrinema longum
KEGG pathway hlo00130
Organism: Natrinema longum (Prokaryotes > Archaea > Methanobacteriota > Natrinema)
Derived from the reference map by orthology, which does not show that the pathway is active here.
Class: Metabolism > Metabolism of cofactors and vitamins

## Menaquinone biosynthesis, chorismate (+ polyprenyl-PP) => menaquinol (module M00116, partly present)
(1) Chorismate <=> Isochorismate (R01717, EC 5.4.4.2). Catalysed by menaquinone-specific isochorismate synthase: J0X27_00495.
(2) Isochorismate => 2-Succinyl-5-enolpyruvyl-6-hydroxy-3-cyclohexene-1-carboxylate. Isochorismate + 2-Oxoglutarate <=> 2-Succinyl-5-enolpyruvyl-6-hydroxy-3-cyclohexene-1-carboxylate + CO2 (R08165, EC 2.2.1.9). Catalysed by 2-succinyl-5-enolpyruvyl-6-hydroxy-3-cyclohexene-1-carboxylate synthase: menD (J0X27_00490).
(3) 2-Succinyl-5-enolpyruvyl-6-hydroxy-3-cyclohexene-1-carboxylate => (1R,6R)-6-Hydroxy-2-succinylcyclohexa-2,4-diene-1-carboxylate. Reaction R08166. No gene is listed for this step.
(4) (1R,6R)-6-Hydroxy-2-succinylcyclohexa-2,4-diene-1-carboxylate => 2-Succinylbenzoate. 2-Succinylbenzoate + H2O <=> (1R,6R)-6-Hydroxy-2-succinylcyclohexa-2,4-diene-1-carboxylate (R04031, EC 4.2.1.113). Catalysed by o-succinylbenzoate synthase: J0X27_00465.
(5) 2-Succinylbenzoate => 2-Succinylbenzoyl-CoA. ATP + 2-Succinylbenzoate + CoA <=> AMP + Diphosphate + 2-Succinylbenzoyl-CoA (R04030, EC 6.2.1.26). Catalysed by o-succinylbenzoate---CoA ligase: J0X27_00460.
(6) 2-Succinylbenzoyl-CoA <=> 1,4-Dihydroxy-2-naphthoyl-CoA. 2-Succinylbenzoyl-CoA <=> 1,4-Dihydroxy-2-naphthoyl-CoA + H2O (R07263, EC 4.1.3.36). Catalysed by naphthoate synthase: J0X27_00480.
(7) 1,4-Dihydroxy-2-naphthoyl-CoA => 1,4-Dihydroxy-2-naphthoate. Reaction R07262. No gene is listed for this step.
(8) 1,4-Dihydroxy-2-naphthoate + all-trans-Polyprenyl diphosphate => Demethylmenaquinol. all-trans-Polyprenyl diphosphate + 1,4-Dihydroxy-2-naphthoate <=> Demethylmenaquinol + Diphosphate + CO2 (R10757, EC 2.5.1.74). Catalysed by 1,4-dihydroxy-2-naphthoate polyprenyltransferase: J0X27_00470.
(9) Demethylmenaquinol => Menaquinol. Reaction R09736. No gene is listed for this step.
